# Cell division > plastid division > thylakoid organisation > regulatory protein (THF1)

Organism: Zea mays
Source: MapMan bin assignment (MapMan store resource 537)

Genes assigned to this bin (2):
- LOC100193314 (chloroplast-localized Ptr ToxA-binding protein 1)
- LOC100382672 (Protein THYLAKOID FORMATION 1 chloroplastic)

Identifier: 13.5.3.3
Parent bin: Cell division > plastid division > thylakoid organisation
